A KEGG organism pathway
Organism: Baekduia alba (Prokaryotes > Bacteria > Actinomycetota > Baekduia)
The steps and any description are KEGG's general ones. This genome's genes are matched to them by orthology.

Reaction sequence 1:
(1) L-Aspartate => 4-Phospho-L-aspartate. ATP + L-Aspartate <=> ADP + 4-Phospho-L-aspartate (R00480, EC 2.7.2.4). Catalysed by aspartate kinase: ask (DSM104299_01024).
(2) 4-Phospho-L-aspartate => L-Aspartate 4-semialdehyde. L-Aspartate 4-semialdehyde + Orthophosphate + NADP+ <=> 4-Phospho-L-aspartate + NADPH + H+ (R02291, EC 1.2.1.11). Catalysed by aspartate-semialdehyde dehydrogenase: asd (DSM104299_01025).
(3) L-Aspartate 4-semialdehyde <=> L-Homoserine. L-Homoserine + NAD+ <=> L-Aspartate 4-semialdehyde + NADH + H+ (R01773, EC 1.1.1.3). Catalysed by homoserine dehydrogenase: hom (DSM104299_04490). Alternatively: L-Homoserine + NADP+ <=> L-Aspartate 4-semialdehyde + NADPH + H+ (R01775, EC 1.1.1.3). Catalysed by homoserine dehydrogenase: hom.
(4) L-Homoserine => O-Phospho-L-homoserine. ATP + L-Homoserine <=> ADP + O-Phospho-L-homoserine (R01771, EC 2.7.1.39). Catalysed by homoserine kinase: thrB (DSM104299_04485).
(5) O-Phospho-L-homoserine => L-Threonine. O-Phospho-L-homoserine + H2O <=> L-Threonine + Orthophosphate (R01466, EC 4.2.3.1). Catalysed by threonine synthase: thrC_1 (DSM104299_02999), thrC_2 (DSM104299_04489).

Reaction sequence 2:
(1) Glycine + Lipoylprotein <=> [Protein]-S8-aminomethyldihydrolipoyllysine + CO2 (R03425, EC 1.4.4.2). Catalysed by glycine cleavage system P protein (glycine dehydrogenase) subunit 1: gcvPA (DSM104299_02374); glycine cleavage system P protein (glycine dehydrogenase) subunit 2: gcvPB (DSM104299_02375).
(2) [Protein]-S8-aminomethyldihydrolipoyllysine + Tetrahydrofolate <=> Dihydrolipoylprotein + 5,10-Methylenetetrahydrofolate + Ammonia (R04125, EC 2.1.2.10). Catalysed by glycine cleavage system T protein (aminomethyltransferase): gcvT_2 (DSM104299_02372).
(3) Dihydrolipoylprotein => Lipoylprotein. Dihydrolipoylprotein + NAD+ <=> Lipoylprotein + NADH + H+ (R03815, EC 1.8.1.4). Catalysed by dihydrolipoyl dehydrogenase: lpdC_1 (DSM104299_00302), lpd_1 (DSM104299_00417), DSM104299_00910, lpdC_2 (DSM104299_01782).
(4) From the substrate of step 2: Glycine + Tetrahydrofolate => Ammonia + 5,10-Methylenetetrahydrofolate. Glycine + Tetrahydrofolate + NAD+ <=> 5,10-Methylenetetrahydrofolate + Ammonia + CO2 + NADH + H+ (R01221, EC 1.4.1.27). Catalysed by glycine cleavage system P protein (glycine dehydrogenase) subunit 1: gcvPA; glycine cleavage system P protein (glycine dehydrogenase) subunit 2: gcvPB; dihydrolipoyl dehydrogenase: lpdC_1, lpd_1, DSM104299_00910, lpdC_2; glycine cleavage system T protein (aminomethyltransferase): gcvT_2; glycine cleavage system H protein: gcvH_2 (DSM104299_02373).

Reaction sequence 3:
(1) L-Serine + L-Homocysteine => L-Cystathionine. L-Serine + L-Homocysteine <=> L-Cystathionine + H2O (R01290, EC 4.2.1.22). Catalysed by cystathionine beta-synthase: cbs (DSM104299_05619).
(2) L-Cystathionine <=> L-Cysteine. L-Cystathionine + H2O <=> L-Cysteine + Ammonia + 2-Oxobutanoate (R01001, EC 4.4.1.1). Catalysed by cystathionine gamma-lyase: mdeA (DSM104299_04597).

Reaction sequence 4 (genes listed for only part of it):
(1) Betaine => N,N-Dimethylglycine. Reaction R13016. No gene is listed for this step.
(2) N,N-Dimethylglycine => Sarcosine. Reaction R01564 or R01565 or R13028. No gene is listed for this step.
(3) Sarcosine => Glycine. Sarcosine + H2O + Oxygen <=> Glycine + Formaldehyde + Hydrogen peroxide (R00610, EC 1.5.3.1). Catalysed by sarcosine oxidase, subunit alpha: soxA_2 (DSM104299_03641), soxA_3 (DSM104299_03670); sarcosine oxidase, subunit beta: soxB_1 (DSM104299_03639), soxB_2 (DSM104299_03673); sarcosine oxidase, subunit delta: soxD (DSM104299_03672); sarcosine oxidase, subunit gamma: soxG (DSM104299_03669). Alternatively: Sarcosine + Tetrahydrofolate + Oxygen <=> Glycine + 5,10-Methylenetetrahydrofolate + Hydrogen peroxide (R12967, EC 1.5.3.24). Catalysed by sarcosine oxidase, subunit alpha: soxA_2, soxA_3; sarcosine oxidase, subunit beta: soxB_1, soxB_2; sarcosine oxidase, subunit delta: soxD; sarcosine oxidase, subunit gamma: soxG.
(4) Glycine <=> L-Serine. 5,10-Methylenetetrahydrofolate + Glycine + H2O <=> Tetrahydrofolate + L-Serine (R00945, EC 2.1.2.1). Catalysed by glycine hydroxymethyltransferase: glyA1_1 (DSM104299_00180), glyA1_2 (DSM104299_01425), glyA2 (DSM104299_03674).
(5) L-Serine => Pyruvate. L-Serine <=> Pyruvate + Ammonia (R00220, EC 4.3.1.17, 4.3.1.19). Catalysed by L-serine dehydratase: sdaB (DSM104299_00179), sdaA (DSM104299_03668); threonine dehydratase: psdht (DSM104299_00609), tdcB (DSM104299_01851).

Reaction sequence 5 (genes listed for only part of it):
(1) 3-Phospho-D-glycerate <=> 3-Phosphonooxypyruvate. 3-Phospho-D-glycerate + NAD+ <=> 3-Phosphonooxypyruvate + NADH + H+ (R01513, EC 1.1.1.95). Catalysed by D-3-phosphoglycerate dehydrogenase / 2-oxoglutarate reductase: DSM104299_01818, DSM104299_02017, serA (DSM104299_02602).
(2) 3-Phosphonooxypyruvate <=> O-Phospho-L-serine. O-Phospho-L-serine + 2-Oxoglutarate <=> 3-Phosphonooxypyruvate + L-Glutamate (R04173, EC 2.6.1.52). Catalysed by phosphoserine aminotransferase: serC (DSM104299_02601).
(3) O-Phospho-L-serine => L-Serine. Reaction R00582. No gene is listed for this step.

Further reactions:
* L-Threonine <=> Glycine. L-Threonine <=> Glycine + Acetaldehyde (R00751, EC 4.1.2.48). Catalysed by threonine aldolase: ltaE (DSM104299_03794).
* Glycine <=> L-2-Amino-3-oxobutanoic acid. Acetyl-CoA + Glycine <=> CoA + L-2-Amino-3-oxobutanoic acid (R00371, EC 2.3.1.29). Catalysed by glycine C-acetyltransferase: kbl (DSM104299_00161), bioF_2 (DSM104299_04783).
* Aminoacetone => Methylglyoxal. Aminoacetone + H2O + Oxygen <=> Methylglyoxal + Ammonia + Hydrogen peroxide (R02529, EC 1.4.3.4). Catalysed by monoamine oxidase: aofH_1 (DSM104299_02139), aofH_2 (DSM104299_04404).
* Glycine <=> Glyoxylate. Glycine + 2-Oxoglutarate <=> Glyoxylate + L-Glutamate (R00372, EC 2.6.1.44). Catalysed by alanine-glyoxylate transaminase / serine-glyoxylate transaminase / serine-pyruvate transaminase: pucG (DSM104299_00654).
* Glycine <=> L-Allothreonine. L-Allothreonine <=> Glycine + Acetaldehyde (R06171, EC 4.1.2.48). Catalysed by threonine aldolase: ltaE.
* L-Threonine => 2-Oxobutanoate. L-Threonine <=> 2-Oxobutanoate + Ammonia (R00996, EC 4.3.1.19). Catalysed by threonine dehydratase: psdht, tdcB.
* L-Serine <=> Hydroxypyruvate. L-Serine + Pyruvate <=> Hydroxypyruvate + L-Alanine (R00585, EC 2.6.1.51). Catalysed by alanine-glyoxylate transaminase / serine-glyoxylate transaminase / serine-pyruvate transaminase: pucG.
* L-Serine <=> Glycine. L-Serine + Glyoxylate <=> Hydroxypyruvate + Glycine (R00588, EC 2.6.1.45). Catalysed by alanine-glyoxylate transaminase / serine-glyoxylate transaminase / serine-pyruvate transaminase: pucG.
* L-Serine => L-Cysteine. L-Serine + Hydrogen sulfide <=> L-Cysteine + H2O (R00891, EC 4.2.1.22). Catalysed by cystathionine beta-synthase: cbs.
* L-Serine => L-Tryptophan. L-Serine + Indoleglycerol phosphate <=> L-Tryptophan + D-Glyceraldehyde 3-phosphate + H2O (R02722, EC 4.2.1.20). Catalysed by tryptophan synthase alpha chain: trpA (DSM104299_03532); tryptophan synthase beta chain: trpB (DSM104299_03534).
* D-Glycerate => 2-Phospho-D-glycerate. D-Glycerate + ATP <=> 2-Phospho-D-glycerate + ADP (R08572, EC 2.7.1.165). Catalysed by glycerate 2-kinase: garK (DSM104299_05429).
* 2-Phospho-D-glycerate <=> 3-Phospho-D-glycerate (R01518, EC 5.4.2.12). Catalysed by 2,3-bisphosphoglycerate-independent phosphoglycerate mutase: gpmI (DSM104299_01648); 2,3-bisphosphoglycerate-independent phosphoglycerate mutase: apgM (DSM104299_01714).

Compounds on the reference map, across all species:
CO2; Ammonia; Pyruvate; Glycine; Glyoxylate; L-Aspartate; L-Serine; L-Tryptophan; L-Cysteine; Tetrahydrofolate; 2-Oxobutanoate; Choline; 5,10-Methylenetetrahydrofolate; Hydroxypyruvate; L-Threonine; 3-Phospho-D-glycerate; Sarcosine; D-Glycerate; L-Homoserine; Creatine; 5-Aminolevulinate; L-Aspartate 4-semialdehyde; Methylglyoxal; Betaine aldehyde; Guanidinoacetate; 2-Phospho-D-glycerate; Betaine; D-Serine; 1,3-Diaminopropane; O-Phospho-L-serine; N,N-Dimethylglycine; O-Phospho-L-homoserine; [Protein]-S8-aminomethyldihydrolipoyllysine; Aminoacetone; Lipoylprotein; L-Cystathionine; Phosphatidylserine; Dihydrolipoylprotein; 4-Phospho-L-aspartate; (R)-1-Aminopropan-2-ol; 3-Phosphonooxypyruvate; L-2,4-Diaminobutanoate; L-2-Amino-3-oxobutanoic acid; L-Allothreonine; Ectoine; N(gamma)-Acetyldiaminobutyrate; 5-Hydroxyectoine; N(alpha)-Acetyl-L-2,4-diaminobutyrate

This pathway is Glycine, serine and threonine metabolism - Baekduia alba.
KEGG pathway bala00260
Class: Metabolism > Amino acid metabolism

Serine is derived from 3-phospho-D-glycerate, an intermediate of glycolysis, and glycine is derived from serine. Threonine is an essential amino acid, which animals cannot synthesize. In bacteria and plants, threonine is derived from aspartate.

Modules complete in this genome:
* Cysteine biosynthesis, homocysteine + serine => cysteine (M00338)
* Threonine biosynthesis, aspartate => homoserine => threonine (M00018)
* Glycine cleavage system (M00621)

Related pathways:
* Glycolysis / Gluconeogenesis; Citrate cycle (TCA cycle); Purine metabolism; Alanine, aspartate and glutamate metabolism; Cysteine and methionine metabolism; Valine, leucine and isoleucine biosynthesis; Lysine biosynthesis; Arginine and proline metabolism; Cyanoamino acid metabolism; D-Amino acid metabolism; Glycerophospholipid metabolism; Sphingolipid metabolism; Pyruvate metabolism; Glyoxylate and dicarboxylate metabolism; Propanoate metabolism; Methane metabolism; Porphyrin metabolism; Sulfur metabolism
